Organism: Paralteromonas sediminis. Proteins placed by automatic annotation (unreviewed entries).

Member: glycine hydroxymethyltransferase (EC 2.1.2.1). Genes: glyA (DRW07_12215, A0A3N5YA62)
  (6R)-5,10-methylene-5,6,7,8-tetrahydrofolate + glycine + H2O = (6S)-5,6,7,8-tetrahydrofolate + L-serine [RHEA:15481]
Member: methylenetetrahydrofolate reductase (NADH) (EC 1.5.1.54); methylenetetrahydrofolate reductase [NAD(P)H] (EC 1.5.1.20). Genes: DRW07_17985 (A0A3N5Z4B1)
  (6S)-5-methyl-5,6,7,8-tetrahydrofolate + NAD(+) = (6R)-5,10-methylene-5,6,7,8-tetrahydrofolate + NADH + H(+) [RHEA:19821]
Member: methenyltetrahydrofolate cyclohydrolase (EC 3.5.4.9); methylenetetrahydrofolate dehydrogenase (NADP(+)) (EC 1.5.1.5). Genes: folD (DRW07_12530, A0A3N5XYI4)
  (6R)-5,10-methenyltetrahydrofolate + H2O = (6R)-10-formyltetrahydrofolate + H(+) [RHEA:23700]
  (6R)-5,10-methylene-5,6,7,8-tetrahydrofolate + NADP(+) = (6R)-5,10-methenyltetrahydrofolate + NADPH [RHEA:22812]

Pathway: tetrahydrofolate interconversion (one-carbon metabolism) in Paralteromonas sediminis.
